Organism: Mus musculus
Source: Rat Genome Database disease ontology annotations
Evidence codes: ISO sequence orthology

Genes annotated directly (3):
- Braf (B-Raf proto-oncogene, serine/threonine kinase): ISO from ClinVar PMID:20156809
- Brca2 (breast cancer 2, early onset): ISO from ClinVar PMID:20589654
- Fgfr1 (fibroblast growth factor receptor 1): ISO from ClinVar PMID:23817572

Further genes annotated to more specific terms (25):
- Nf1 (neurofibromin 1)
- Ptpn11 (protein tyrosine phosphatase, non-receptor type 11)
- Setd2 (SET domain containing 2)
- Irf4 (interferon regulatory factor 4)
- Mapk1 (mitogen-activated protein kinase 1)
- Flcn (folliculin)
- Cbl (Cbl proto-oncogene)
- H3f3a (H3.3 histone A)
- Tsc2 (TSC complex subunit 2)
- Trp53 (transformation related protein 53)
- Palb2 (partner and localizer of BRCA2)
- Rad52 (RAD52 homolog, DNA repair protein)
- Crebbp (CREB binding protein)
- Tsc1 (TSC complex subunit 1)
- Tert (telomerase reverse transcriptase)
- Sdha (succinate dehydrogenase complex, subunit A, flavoprotein (Fp))
- Pik3ca (phosphatidylinositol-4,5-bisphosphate 3-kinase catalytic subunit alpha)
- Map2k1 (mitogen-activated protein kinase kinase 1)
- Rad54l (RAD54 like (S. cerevisiae))
- Raf1 (Raf1 proto-oncogene, serine/threonine kinase)
- Bcorl1 (BCL6 co-repressor-like 1)
- Cacna1a (calcium channel, voltage-dependent, P/Q type, alpha 1A subunit)
- Eif1ax (eukaryotic translation initiation factor 1A, X-linked)
- Kras (Kras proto-oncogene, GTPase)
- Dnmt3a (DNA methyltransferase 3A)

Disease: low grade glioma
A cell type benign neoplasm that has material basis in glial cells (astrocytes, oligodendrocytes or ependymocytes).
Identifier: DOID:0080829
Synonyms: benign glioma
Parent terms: is a cell type benign neoplasm; is a central nervous system benign neoplasm; is a Spinal Cord Neoplasms; is a Brain Neoplasms
Child terms with annotated genes: childhood low-grade glioma (20); benign ependymoma (2); pleomorphic xanthoastrocytoma (7); diffuse astrocytoma (1); ganglioglioma (2)
